Arabinogalactan biosynthesis - Mycobacterium - Corynebacterium callunae
KEGG pathway ccn00572
Organism: Corynebacterium callunae (Prokaryotes > Bacteria > Actinomycetota > Corynebacterium)
Projected from a reference pathway through KEGG orthologs, so not all of it need apply to this organism.
Class: Metabolism > Glycan biosynthesis and metabolism

Galactofuranan biosynthesis, decaprenyl phosphate + UDP-GlcNAc (+ dTDP-Rha/UDP-Galf) => GL-5 (module M00888, complete in this genome)
1. Decaprenol phosphate + UDP-N-acetyl-D-glucosamine => GlcNAc-pyrophosphoryldecaprenol. UDP-N-acetyl-D-glucosamine + Decaprenol phosphate <=> UMP + GlcNAc-pyrophosphoryldecaprenol (R12075, EC 2.7.8.35). Catalysed by UDP-GlcNAc:undecaprenyl-phosphate/decaprenyl-phosphate GlcNAc-1-phosphate transferase: H924_05590.
2. GlcNAc-pyrophosphoryldecaprenol + dTDP-L-rhamnose => Rhamnosyl-N-acetyl-glucosaminyl-decaprenyl diphosphate. dTDP-L-rhamnose + GlcNAc-pyrophosphoryldecaprenol <=> dTDP + Rhamnosyl-N-acetyl-glucosaminyl-decaprenyl diphosphate (R12077, EC 2.4.1.289). Catalysed by N-acetylglucosaminyl-diphospho-decaprenol L-rhamnosyltransferase: H924_03345.
3. Rhamnosyl-N-acetyl-glucosaminyl-decaprenyl diphosphate + UDP-alpha-D-galactofuranose => Glycolipid 3. UDP-alpha-D-galactofuranose + Rhamnosyl-N-acetyl-glucosaminyl-decaprenyl diphosphate <=> UDP + Glycolipid 3 (R12078, EC 2.4.1.287). Catalysed by rhamnopyranosyl-N-acetylglucosaminyl-diphospho-decaprenol beta-1,3/1,4-galactofuranosyltransferase: H924_00920.
4. Glycolipid 3 => Glycolipid 4. UDP-alpha-D-galactofuranose + Glycolipid 3 <=> UDP + Glycolipid 4 (R12079, EC 2.4.1.287). Catalysed by rhamnopyranosyl-N-acetylglucosaminyl-diphospho-decaprenol beta-1,3/1,4-galactofuranosyltransferase: H924_00920.
5. Glycolipid 4 => Glycolipid 5. UDP-alpha-D-galactofuranose + Glycolipid 4 <=> UDP + Glycolipid 5 (R12080, EC 2.4.1.288). Catalysed by galactofuranosylgalactofuranosylrhamnosyl-N-acetylglucosaminyl-diphospho-decaprenol beta-1,5/1,6-galactofuranosyltransferase: H924_12120.

Further reactions
  AGP + Trehalose monomycolate => mAGP. Trehalose monomycolate + AGP <=> alpha,alpha-Trehalose + mAGP (R13278, EC 2.3.1.-). Catalysed by diacylglycerol O-acyltransferase / trehalose O-mycolyltransferase / mycolyltransferase Ag85: H924_12100.

Other genes on the map
  H924_00880: arabinofuranosyl transferase A [K13686; EC 2.4.2.46]
  H924_12105: hypothetical protein [K13687; EC 2.4.2.-]
  H924_07930: hypothetical protein [K16647; EC 2.4.2.47]
  H924_11990: hypothetical protein [K16648; EC 2.4.2.-]
  H924_03340: hypothetical protein [K27775]

Modules complete in this genome
  Galactofuranan biosynthesis, decaprenyl phosphate + UDP-GlcNAc (+ dTDP-Rha/UDP-Galf) => GL-5 (M00888)
